# RNA processing > RNA splicing > U6-associated LSm accessory ribonucleoprotein complex > LSm6 component

Organism: Arabidopsis thaliana
Source: MapMan bin assignment (Mercator4 X4, Ensembl Plants 39)

Genes assigned to this bin (2):
- LSM6A (Small nuclear ribonucleoprotein family protein)
- LSM6B (Small nuclear ribonucleoprotein family protein)

Identifier: 16.4.3.6
Parent bin: RNA processing > RNA splicing > U6-associated LSm accessory ribonucleoprotein complex
